Glyoxylate cycle in Cuscuta campestris

Class: Carbohydrate metabolism. Proteins placed by automatic annotation (unreviewed entries).

Sub-pathway: (S)-malate from isocitrate
Step 1 of 2: isocitrate lyase (EC 4.1.3.1). Genes: CCAM_LOCUS3955 (A0A484KGN9)
  D-threo-isocitrate = glyoxylate + succinate [RHEA:13245]
Step 2 of 2: malate synthase (EC 2.3.3.9). Genes: CCAM_LOCUS35502 (A0A484N033), CCAM_LOCUS42585 (A0A484NIL6)
  glyoxylate + acetyl-CoA + H2O = (S)-malate + CoA + H(+) [RHEA:18181]
